AMP biosynthesis via salvage pathway in Cryptosporidium ubiquitum

Class: Purine metabolism. Proteins placed by automatic annotation (unreviewed entries).

Sub-pathway: AMP from adenosine
Step 1 of 1: adenosine kinase (EC 2.7.1.20). Genes: cubi_03463 (A0A1J4MHE5)
  adenosine + ATP = AMP + ADP + H(+) [RHEA:20824]
